# Klebsiella pneumoniae subsp. rhinoscleromatis SB3432

Carbohydrate-active enzymes of this genome, by CAZy family (locus or protein name [GenBank protein]).
Taxonomy ID: 861365
Lineage: cellular organisms; Bacteria; Pseudomonadati; Pseudomonadota; Gammaproteobacteria; Enterobacterales; Enterobacteriaceae; Klebsiella; Klebsiella pneumoniae complex; Klebsiella pneumoniae; Klebsiella pneumoniae subsp. rhinoscleromatis
Glycoside Hydrolases (GH) in 70 proteins; GlycosylTransferases (GT) in 47 proteins; Polysaccharide Lyases (PL) in 1 proteins; Carbohydrate Esterases (CE) in 4 proteins; Carbohydrate-Binding Modules (CBM) in 11 proteins

GH1 (10): KPR_4597 (BglA) [CCI78825.1]; KPR_1516 (CasB) [CCI75746.1]; KPR_1785 [CCI76015.1]; KPR_1217 [CCI75447.1]; KPR_1235 (AscB) (fragment) [CCI75465.1]; KPR_1236 (fragment) [CCI75466.1]; KPR_1881 (fragment) [CCI76111.1]; KPR_1882 (fragment) [CCI76112.1]; KPR_2999 (LacG) [CCI77227.1]; KPR_3740 (fragment) [CCI77968.1]
GH2 (1): KPR_2499 [CCI76729.1]
GH3 (2): KPR_2144 (NagZ) [CCI76374.1]; KPR_1528 [CCI75758.1]
GH4 (7): KPR_0486 (MelA) [CCI74716.1]; KPR_0340 [CCI74572.1]; KPR_0625 [CCI74855.1]; KPR_0022 (AglB) [CCI74256.1]; KPR_2357 (LicH) [CCI76587.1]; KPR_2282 (CelF) [CCI76512.1]; KPR_2584 (MalH) [CCI76814.1]
GH5+CBM35 (1): KPR_1216 [CCI75446.1]
GH8 (3): KPR_5031 [CCI79259.1]; KPR_5023 (fragment) [CCI79251.1]; KPR_5024 (fragment) [CCI79252.1]
GH13 (5): KPR_4980 (MalS) [CCI79208.1]; KPR_0627 (TreC) [CCI74857.1]; KPR_2901 [CCI77131.1]; KPR_3369 (AmyA) [CCI77597.1]; KPR_4379 (fragment) [CCI78607.1]
GH18 (1): KPR_2246 [CCI76476.1]
GH19 (1): KPR_1863 [CCI76093.1]
GH23 (7): KPR_0925 (SiT) [CCI75155.1]; KPR_0429 [CCI74661.1]; KPR_3446 [CCI77674.1]; KPR_1390 (MltF) [CCI75620.1]; KPR_3217 (EmtA) [CCI77445.1]; KPR_3335 [CCI77563.1]; KPR_4666 (MltC) [CCI78894.1]
GH23+CBM50+CBM50 (1): KPR_1153 (MltD) [CCI75383.1]
GH24 (3): KPR_4559 [CCI78787.1]; KPR_4254 [CCI78482.1]; KPR_3329 [CCI77557.1]
GH31 (2): KPR_0338 [CCI74570.1]; KPR_3734 [CCI77962.1]
GH32 (2): KPR_1771 (CscA) [CCI76001.1]; KPR_4047 (ScrB) [CCI78275.1]
GH36 (1): KPR_0161 (RafA) [CCI74394.1]
GH37 (2): KPR_3215 (TreA) [CCI77443.1]; KPR_5045 (fragment) [CCI79273.1]
GH39 (1): KPR_11514 [CBR79724.1]
GH42 (1): KPR_1189 [CCI75419.1]
GH43 (1): KPR_1043 [CCI75273.1]
GH43+CBM91 (2): KPR_4455 [CCI78683.1]; KPR_0784 (partial) [CCI75014.1]
GH53 (1): KPR_1190 [CCI75420.1]
GH77 (1): KPR_0681 (MalQ) [CCI74911.1]
GH102 (1): KPR_4178 [CCI78406.1]
GH103 (1): KPR_1254 (MltB) [CCI75484.1]
GH104 (1): KPR_2802 [CCI77032.1]
GH105 (1): KPR_3302 [CCI77530.1]
GH186 (2): KPR_2107 (MdoG) [CCI76337.1]; KPR_2980 (MdoD) [CCI77208.1]
GHnc (3): pKPR_0089 [CCI69682.1]; KPR_4981 (BaX) [CCI79209.1]; KPR_2135 (YceG) [CCI76365.1]
GT2 (11): KPR_4940 (WaaE) [CCI79168.1]; KPR_0496 (PgaC) [CCI74726.1]; KPR_2108 (MdoH) [CCI76338.1]; KPR_4942 [CCI79170.1]; KPR_1608 (WbbN) [CCI75838.1]; KPR_1610 [CCI75840.1]; KPR_4955 [CCI79183.1]; KPR_5020 [CCI79248.1]; KPR_5029 (BcsA) [CCI79257.1]; KPR_5071 (ArnC) (fragment) [CCI79299.1]; KPR_1614 (fragment) [CCI75844.1]
GT4 (10): KPR_11515 [CBR79723.1]; KPR_11513 [CBR79725.1]; KPR_11511 [CBR79727.1]; KPR_11508 [CBR79730.1]; KPR_1183 [CCI75413.1]; KPR_1184 [CCI75414.1]; KPR_4944 (WabG) [CCI79172.1]; KPR_4943 (WabH) [CCI79171.1]; KPR_1609 [CCI75839.1]; KPR_3525 [CCI77753.1]
GT5 (1): KPR_5122 (GlgA) [CCI79350.1]
GT9 (6): KPR_4947 [CCI79175.1]; KPR_4951 (WaaF) [CCI79179.1]; KPR_4945 (WaaQ) [CCI79173.1]; KPR_2224 (fragment) [CCI76454.1]; KPR_4950 (WaaC) [CCI79178.1]; KPR_2223 (fragment) [CCI76453.1]
GT19 (1): KPR_1126 (LpxB) [CCI75356.1]
GT20 (1): KPR_3305 (OtsA) [CCI77533.1]
GT26 (1): KPR_0249 (WecG) [CCI74481.1]
GT28 (1): KPR_1022 (MurG) [CCI75252.1]
GT35 (2): KPR_0680 [CCI74910.1]; KPR_5123 [CCI79351.1]
GT51 (4): KPR_4809 (MtgA) [CCI79037.1]; KPR_0702 [CCI74932.1]; KPR_1095 (MrcB) [CCI75325.1]; KPR_1426 (PbpC) [CCI75656.1]
GT56 (1): KPR_0247 (WecF) [CCI74479.1]
GT73 (1): KPR_4949 [CCI79177.1]
GT83 (1): KPR_5074 (ArnT) [CCI79302.1]
GT111+GT8 (1): KPR_1606 (WbbM) [CCI75836.1]
GT119 (2): KPR_1021 (FtsW) [CCI75251.1]; KPR_3909 (RodA) [CCI78137.1]
GT120 (1): KPR_0248 (WzyE) [CCI74480.1]
GT121 (1): KPR_4948 [CCI79176.1]
PL22 (1): KPR_1765 (OgL) (fragment) [CCI75995.1]
CE4+GH153 (1): KPR_0497 (HmsF) [CCI74727.1]
CE8 (1): KPR_3796 (YbhC) [CCI78024.1]
CE9 (1): KPR_3881 (NagA) [CCI78109.1]
CE11 (1): KPR_1028 (LpxC) [CCI75258.1]
CBM34+GH13 (1): KPR_4380 (fragment) [CCI78608.1]
CBM41+CBM48+GH13 (1): KPR_1092 (PulA) [CCI75322.1]
CBM48+GH13 (2): KPR_5120 (GlgX) [CCI79348.1]; KPR_5119 [CCI79347.1]
CBM50 (2): KPR_3284 (YebA) [CCI77512.1]; KPR_4101 (NlpD) [CCI78329.1]